# Protein modification > cysteine disulfide formation > endoplasmic reticulum > protein disulfide isomerase (PDI-B)

Organism: Malus domestica
Source: MapMan bin assignment (PLAZA 5.0)

Genes assigned to this bin (3):
- MD15G1411400
- MD09G1249700
- MD08G1220700

Identifier: 18.12.1.3
Parent bin: Protein modification > cysteine disulfide formation > endoplasmic reticulum
